Menaquinone biosynthesis in Brevibacillus gelatini

Class: Quinol/quinone metabolism. Proteins placed by automatic annotation (unreviewed entries).

Sub-pathway: menaquinol from 1,4-dihydroxy-2-naphthoate
Step 2 of 2: demethylmenaquinone methyltransferase (EC 2.1.1.163). Genes: menG (EDM57_07990, A0A3M8B5Q0)
  a 2-demethylmenaquinol + S-adenosyl-L-methionine = a menaquinol + S-adenosyl-L-homocysteine + H(+) [RHEA:42640]

Not placed at a step:
Member: o-succinylbenzoate synthase (EC 4.2.1.113). Genes: menC (EDM57_02485, A0A3M8BBB3)
  (1R,6R)-6-hydroxy-2-succinyl-cyclohexa-2,4-diene-1-carboxylate = 2-succinylbenzoate + H2O [RHEA:10196]
Member: futalosine hydrolase (EC 3.2.2.26). Genes: mqnB (EDM57_12890, A0A3M8B0H2)
  futalosine + H2O = dehypoxanthine futalosine + hypoxanthine [RHEA:25904]
Member: aminodeoxyfutalosine synthase (EC 2.5.1.120). Genes: mqnE (EDM57_02115, A0A3M8BCN7)
  3-[(1-carboxyvinyl)-oxy]benzoate + S-adenosyl-L-methionine + H2O = 6-amino-6-deoxyfutalosine + hydrogencarbonate + L-methionine + H(+) [RHEA:33075]
Member: cyclic dehypoxanthinyl futalosine synthase (EC 1.21.98.1). Genes: mqnC (EDM57_11560, A0A3M8B0I9)
  dehypoxanthine futalosine + S-adenosyl-L-methionine = cyclic dehypoxanthinylfutalosinate + 5'-deoxyadenosine + L-methionine + H(+) [RHEA:33083]
Member: 5,8-dihydroxy-2-naphthoate synthase (EC 4.1.99.29). Genes: mqnD (EDM57_12885, A0A3M8AYS8)
  cyclic dehypoxanthinylfutalosinate = 1,4-dihydroxy-6-naphthoate + dihydroxyacetone [RHEA:33087]
Member: chorismate dehydratase (EC 4.2.1.151). Genes: mqnA (EDM57_08005, A0A3M8B5W5)
  chorismate = 3-[(1-carboxyvinyl)-oxy]benzoate + H2O [RHEA:40051]
Other members. Genes: menC (EDM57_14180, A0A3M8AXI9)
